L-phenylalanine biosynthesis in Methyloradius palustris

Class: Amino-acid biosynthesis. Proteins placed by automatic annotation (unreviewed entries).

Sub-pathway: phenylpyruvate from prephenate
Step 1 of 1: prephenate dehydratase (EC 4.2.1.51); chorismate mutase (EC 5.4.99.5). Genes: pheA (ZMTM_11550, A0A8D5JQX0)
  prephenate + H(+) = 3-phenylpyruvate + CO2 + H2O [RHEA:21648]
  chorismate = prephenate [RHEA:13897]
